RNA polymerase in Lederbergia lenta NCTC4824

Genome GCF_900478165.1 (Bacilli); 10 of 16 orthologous groups present.

- RpoA, DNA-directed RNA polymerase, alpha subunit/40 kD subunit (COG0202): DQN84_RS00815 (WP_066145288.1, 314 aa)
- RpoB, DNA-directed RNA polymerase, beta subunit/140 kD subunit (COG0085): DQN84_RS00635 (WP_066145194.1, 1184 aa)
- RpoC, DNA-directed RNA polymerase, beta' subunit/160 kD subunit (COG0086): DQN84_RS00640 (WP_066145196.1, 1196 aa)
- RpoD, DNA-directed RNA polymerase, sigma subunit (sigma70/sigma32) (COG0568): DQN84_RS08130 (WP_066137410.1, 376 aa)
- RpoE, DNA-directed RNA polymerase specialized sigma subunit, sigma24 family (COG1595): DQN84_RS00590 (WP_111703587.1, 231 aa), DQN84_RS01235 (WP_066145851.1, 187 aa), DQN84_RS04540 (WP_066135707.1, 179 aa), DQN84_RS06060 (WP_066136611.1, 177 aa), DQN84_RS06470 (WP_111703422.1, 187 aa), DQN84_RS07350 (WP_066137124.1, 194 aa), DQN84_RS07845 (WP_066137312.1, 162 aa), DQN84_RS09090 (WP_066137672.1, 177 aa), DQN84_RS10715 (WP_066138459.1, 178 aa), DQN84_RS11270 (WP_066138794.1, 177 aa), DQN84_RS11300 (WP_066138808.1, 182 aa), DQN84_RS16740 (WP_066141783.1, 176 aa), DQN84_RS18450 (WP_066144307.1, 163 aa), DQN84_RS19715 (WP_066143526.1, 165 aa), DQN84_RS20455 (WP_066144910.1, 287 aa), DQN84_RS20590 (WP_066144776.1, 178 aa)
- RpoE, DNA-directed RNA polymerase, delta subunit (COG3343): DQN84_RS19000 (WP_066143925.1, 185 aa)
- RpoEps, DNA-dependent RNA polymerase auxiliary subunit epsilon (COG5503): DQN84_RS13685 (WP_066140104.1, 70 aa)
- RpoZ, DNA-directed RNA polymerase, subunit K/omega (COG1758): DQN84_RS13190 (WP_066139810.1, 68 aa)
- FliA, DNA-directed RNA polymerase specialized sigma subunit (COG1191): DQN84_RS03640 (WP_066146688.1, 264 aa), DQN84_RS12810 (WP_066139605.1, 260 aa)
- RPC10, DNA-directed RNA polymerase, subunit RPC12/RpoP, contains C4-type Zn-finger (COG1996): DQN84_RS09280 (WP_066137732.1, 342 aa)
Not found in this genome: RpoF (COG1460), RpoN (COG1508), RPB5 (COG2012), RPB7 (COG1095), RPB9 (COG1594), RPB11 (COG1761)
